Pantothenate/CoA biosynthesis in Candidatus Velamenicoccus archaeovorus LiM

Genome GCF_004102945.1 (Other_Bacteria); 7 of 13 orthologous groups present.

- PanB, Ketopantoate hydroxymethyltransferase (COG0413; EC 2.1.2.11): BU251_RS04515 (WP_228767773.1, 264 aa)
- PanE, Ketopantoate reductase (COG1893; EC 1.1.1.169): BU251_RS04590 (WP_128699719.1, 310 aa), BU251_RS07745 (WP_128700589.1, 331 aa)
- PanD, Aspartate 1-decarboxylase (COG0853; EC 4.1.1.11): BU251_RS02065 (WP_128699245.1, 120 aa)
- PanC, Pantothenate synthetase (pantoate--beta-alanine ligase, AMP-forming) (COG0414; EC 6.3.2.1): BU251_RS05185 (WP_128699890.1, 285 aa)
- CoaBC, Phosphopantothenoylcysteine synthetase (COG0452; EC 4.1.1.36;EC 6.3.2.5): BU251_RS04720 (WP_128699743.1, 215 aa), BU251_RS09305 (WP_128700904.1, 183 aa)
- CoaD, Phosphopantetheine adenylyltransferase (COG0669; EC 2.7.7.3): BU251_RS05345 (WP_128699943.1, 161 aa)
- CoaE, Dephospho-CoA kinase (COG0237; EC 2.7.1.24): BU251_RS01275 (WP_164908800.1, 236 aa)
Not found in this genome: GadA (COG0076), aPPS (COG1701), CoaA (COG1072), PanK (COG5146), PoK (COG1829), CAB4 (COG1019)
